Penicillin and cephalosporin biosynthesis - Sphingomonas koreensis
KEGG pathway skr00311
Organism: Sphingomonas koreensis (Prokaryotes > Bacteria > Alphaproteobacteria > Sphingomonas)
Derived from the reference map by orthology, which does not show that the pathway is active here.
Class: Metabolism > Biosynthesis of other secondary metabolites

Penicillins (Penams) and cephalosporins (cephems) are beta-lactam antibiotics containing 6-aminopenicillanate (6-APA) and 7-aminocephalosporanate (7-ACA) nuclei, respectively. 6-APA and 7-ACA are key intermediates for a variety of semisynthetic penicillin and cephalosporin derivatives. Penicillins are produced only by fungi, while cephalosporins (including cephamycins) are produced by fungi and bacteria. Both antibiotics are synthesized from L-2-aminoadipate, L-cysteine and L-valine through a common pathway. It starts with the condensation of these three amino acids by the non-ribosomal peptide synthetase to form the tripeptide delta-(L-2-aminoadipyl)-L-cysteinyl-D-valine (ACV). The linear ACV tripeptide is then converted to bicyclic isopenicillin N by isopenicillin N synthase, in which the beta-lactam ring is formed. Isopenicillin N is the branch point of penicillin and cephalosporin pathways.

Reactions:
  Penicillin => 6-Aminopenicillanate. Penicillin + H2O <=> Carboxylate + 6-Aminopenicillanate (R02170, EC 3.5.1.11). Catalysed by penicillin G amidase: BRX40_11425.
  Penicillin => Penicilloic acid. Penicillin + H2O <=> Penicilloic acid (R06363, EC 3.5.2.6). Catalysed by beta-lactamase class A: BRX40_03910, BRX40_06835, BRX40_17790.
